Fontivita pretiosa B-254

Carbohydrate-active enzymes of this genome, by CAZy family (locus or protein name [GenBank protein]).
Taxonomy ID: 2989684
Lineage: cellular organisms; Bacteria; Pseudomonadati; PVC group; Planctomycetota; Phycisphaerae; Tepidisphaerales; Tepidisphaerales incertae sedis; Fontivita
Glycoside Hydrolases (GH) in 130 proteins; GlycosylTransferases (GT) in 90 proteins; Polysaccharide Lyases (PL) in 22 proteins; Carbohydrate Esterases (CE) in 14 proteins; Carbohydrate-Binding Modules (CBM) in 21 proteins

GH1
  ACQS5P_20325 [XTR22188.1]
  ACQS5P_12940 [XTR20768.1]
GH1+GT4
  ACQS5P_20310 [XTR22185.1]
GH2
  ACQS5P_14690 (fragment) [XTR21104.1]
  ACQS5P_21010 [XTR22315.1]
  ACQS5P_01625 (GalA) [XTR22900.1]
  ACQS5P_19170 [XTR21962.1]
  ACQS5P_18770 [XTR24806.1]
GH3
  ACQS5P_01870 (NagZ) [XTR22948.1]
  ACQS5P_12475 [XTR20677.1]
GH4
  ACQS5P_16055 [XTR21365.1]
  ACQS5P_20960 [XTR22307.1]
GH5
  ACQS5P_06940 [XTR23923.1]
  ACQS5P_15875 (fragment) [XTR21331.1]
  ACQS5P_06945 [XTR23924.1]
GH9
  ACQS5P_15580 [XTR21272.1]
GH10
  ACQS5P_10040 [XTR24514.1]
  ACQS5P_12065 [XTR20608.1]
  ACQS5P_19635 [XTR22052.1]
  ACQS5P_10265 [XTR24558.1]
GH15
  ACQS5P_15565 [XTR21269.1]
GH16
  ACQS5P_07845 [XTR24097.1]
  ACQS5P_21385 [XTR22390.1]
  ACQS5P_15290 [XTR21217.1]
GH28
  ACQS5P_13580 [XTR20893.1]
  ACQS5P_16070 [XTR21368.1]
  ACQS5P_09665 [XTR24440.1]
  ACQS5P_02760 (fragment) [XTR23119.1]
GH29
  ACQS5P_03585 [XTR23278.1]
GH30
  ACQS5P_19235 [XTR21974.1]
GH31
  ACQS5P_00200 (YicI) [XTR22629.1]
  ACQS5P_17810 [XTR21705.1]
GH33
  ACQS5P_05980 [XTR23743.1]
  ACQS5P_10555 [XTR24614.1]
GH35
  ACQS5P_06530 [XTR23848.1]
GH38
  ACQS5P_16500 [XTR21453.1]
  ACQS5P_02845 [XTR23136.1]
GH39
  ACQS5P_10315 [XTR24567.1]
  ACQS5P_18550 [XTR21843.1]
GH42
  ACQS5P_21340 [XTR22381.1]
  ACQS5P_14405 [XTR21051.1]
  ACQS5P_00385 [XTR22666.1]
  ACQS5P_13785 [XTR20934.1]
GH43
  ACQS5P_10660 [XTR24635.1]
  ACQS5P_15285 [XTR21216.1]
GH43+CBM91
  ACQS5P_09710 [XTR24449.1]
GH50
  ACQS5P_07850 [XTR24098.1]
  ACQS5P_05995 [XTR23746.1]
  ACQS5P_19240 [XTR21975.1]
GH51
  ACQS5P_00540 [XTR22694.1]
  ACQS5P_18460 [XTR21828.1]
  ACQS5P_10640 [XTR24631.1]
GH52
  ACQS5P_18265 [XTR21789.1]
GH53
  ACQS5P_15650 [XTR21286.1]
  ACQS5P_15670 [XTR21290.1]
GH57
  ACQS5P_11400 [XTR20478.1]
GH74+CBM108
  ACQS5P_01540 [XTR22885.1]
GH78
  ACQS5P_07645 [XTR24058.1]
  ACQS5P_10550 [XTR24613.1]
  ACQS5P_17975 [XTR21735.1]
GH79
  ACQS5P_14115 [XTR20998.1]
GH88
  ACQS5P_05020 [XTR23556.1]
GH94
  ACQS5P_18380 [XTR21812.1]
GH95
  ACQS5P_11550 [XTR20508.1]
  ACQS5P_14725 [XTR21111.1]
  ACQS5P_18535 [XTR21840.1]
GH106
  ACQS5P_14470 [XTR21063.1]
  ACQS5P_21495 [XTR22411.1]
  ACQS5P_10545 [XTR24612.1]
GH113
  ACQS5P_05345 [XTR23620.1]
  ACQS5P_07230 [XTR23977.1]
  ACQS5P_22320 [XTR22568.1]
GH115
  ACQS5P_18150 [XTR21769.1]
GH117
  ACQS5P_20680 [XTR22255.1]
GH120
  ACQS5P_02850 [XTR23137.1]
GH123
  ACQS5P_20980 [XTR22311.1]
GH127
  ACQS5P_14875 [XTR21140.1]
  ACQS5P_14720 [XTR21110.1]
GH130
  ACQS5P_06935 [XTR24760.1]
GH133
  ACQS5P_00135 [XTR22616.1]
  ACQS5P_07570 [XTR24044.1]
GH137
  ACQS5P_20690 [XTR22257.1]
GH138
  ACQS5P_14705 [XTR21107.1]
GH139
  ACQS5P_16025 [XTR21359.1]
GH141
  ACQS5P_12655 [XTR20712.1]
GH142
  ACQS5P_14710 [XTR21108.1]
GH143
  ACQS5P_14730 [XTR21112.1]
GH144
  ACQS5P_18365 [XTR21809.1]
GH146
  ACQS5P_00530 [XTR22692.1]
GH149
  ACQS5P_07855 [XTR24099.1]
GH165
  ACQS5P_21675 (fragment) [XTR22443.1]
  ACQS5P_19095 (fragment) [XTR21947.1]
  ACQS5P_06585 [XTR23858.1]
  ACQS5P_11575 [XTR20513.1]
  ACQS5P_06580 [XTR23857.1]
  ACQS5P_15775 (fragment) [XTR21311.1]
  ACQS5P_20585 (fragment) [XTR22238.1]
  ACQS5P_01815 (fragment) [XTR22937.1]
  ACQS5P_17640 (fragment) [XTR21672.1]
  ACQS5P_22265 [XTR22558.1]
  ACQS5P_05235 [XTR23598.1]
  ACQS5P_02835 (fragment) [XTR23134.1]
  ACQS5P_18230 [XTR21782.1]
  ACQS5P_05630 [XTR23675.1]
  ACQS5P_14295 [XTR21030.1]
GH165+GH165
  ACQS5P_21105 [XTR22334.1]
GH172
  ACQS5P_16060 [XTR21366.1]
GH172+CBM84
  ACQS5P_08565 [XTR24235.1]
GH183
  ACQS5P_10500 [XTR24603.1]
GH185
  ACQS5P_02840 [XTR23135.1]
GHnc
  ACQS5P_22260 [XTR22557.1]
  ACQS5P_14025 [XTR20981.1]
  ACQS5P_01165 [XTR22812.1]
  ACQS5P_09915 [XTR24772.1]
  ACQS5P_15980 [XTR21350.1]
  ACQS5P_22245 [XTR22554.1]
  ACQS5P_02150 [XTR23001.1]
  ACQS5P_17645 [XTR21673.1]
  ACQS5P_19375 [XTR22001.1]
  ACQS5P_15640 [XTR21284.1]
  ACQS5P_00415 [XTR22672.1]
  ACQS5P_22290 [XTR22563.1]
GT1
  ACQS5P_03995 (fragment) [XTR23359.1]
  ACQS5P_04000 (fragment) [XTR23360.1]
  ACQS5P_08305 [XTR24184.1]
GT2
  ACQS5P_06030 [XTR23753.1]
  ACQS5P_02485 [XTR23065.1]
  ACQS5P_00830 [XTR22749.1]
  ACQS5P_11535 [XTR20505.1]
  ACQS5P_17685 [XTR21681.1]
  ACQS5P_02490 [XTR23066.1]
  ACQS5P_17075 [XTR21563.1]
  ACQS5P_20095 [XTR22142.1]
  ACQS5P_04025 [XTR23365.1]
  ACQS5P_09905 [XTR24488.1]
  ACQS5P_04240 [XTR23408.1]
  ACQS5P_04010 [XTR23362.1]
  ACQS5P_17070 [XTR21562.1]
  ACQS5P_17715 [XTR21687.1]
  ACQS5P_04005 [XTR23361.1]
  ACQS5P_17085 [XTR21564.1]
  ACQS5P_00800 [XTR22743.1]
  ACQS5P_20130 [XTR22149.1]
  ACQS5P_04035 [XTR23367.1]
  ACQS5P_03595 [XTR23280.1]
  ACQS5P_11380 [XTR20474.1]
  ACQS5P_02495 [XTR23067.1]
  ACQS5P_00270 [XTR22643.1]
  ACQS5P_16385 [XTR21430.1]
  ACQS5P_14395 [XTR21049.1]
  ACQS5P_00075 [XTR22606.1]
  ACQS5P_14390 [XTR21048.1]
  ACQS5P_02240 [XTR23019.1]
  ACQS5P_00975 [XTR22777.1]
  ACQS5P_11455 [XTR20489.1]
  ACQS5P_09500 [XTR24407.1]
  ACQS5P_19535 [XTR22032.1]
  ACQS5P_16390 [XTR21431.1]
  ACQS5P_12460 [XTR20674.1]
  ACQS5P_13470 [XTR20871.1]
  ACQS5P_19550 [XTR22035.1]
  ACQS5P_02455 [XTR23059.1]
  ACQS5P_00360 [XTR22661.1]
  ACQS5P_04040 [XTR23368.1]
GT3
  ACQS5P_12970 [XTR20774.1]
GT4
  ACQS5P_17060 [XTR21560.1]
  ACQS5P_03935 [XTR23347.1]
  ACQS5P_00645 [XTR22714.1]
  ACQS5P_11365 [XTR20471.1]
  ACQS5P_19565 [XTR22038.1]
  ACQS5P_15130 [XTR21190.1]
  ACQS5P_17420 [XTR21629.1]
  ACQS5P_14440 [XTR21058.1]
  ACQS5P_17885 [XTR21719.1]
  ACQS5P_02475 [XTR23063.1]
  ACQS5P_16295 [XTR21412.1]
  ACQS5P_11395 [XTR20477.1]
  ACQS5P_16335 [XTR21420.1]
  ACQS5P_08310 [XTR24185.1]
  ACQS5P_19545 [XTR22034.1]
  ACQS5P_19560 [XTR22037.1]
  ACQS5P_19590 [XTR22043.1]
  ACQS5P_00810 [XTR22745.1]
  ACQS5P_06410 [XTR23828.1]
  ACQS5P_19570 [XTR22039.1]
  ACQS5P_06185 [XTR23784.1]
  ACQS5P_19555 [XTR22036.1]
  ACQS5P_16400 [XTR21433.1]
  ACQS5P_17080 [XTR24798.1]
  ACQS5P_05225 [XTR23596.1]
  ACQS5P_12110 [XTR20617.1]
  ACQS5P_11360 [XTR20470.1]
  ACQS5P_06415 [XTR23829.1]
  ACQS5P_11530 [XTR20504.1]
GT4+CEnc
  ACQS5P_13830 [XTR20943.1]
GT9
  ACQS5P_11030 (WaaC) [XTR24708.1]
GT19
  ACQS5P_15325 [XTR21223.1]
GT26
  ACQS5P_18185 [XTR21773.1]
  ACQS5P_17090 [XTR21565.1]
GT28
  ACQS5P_21980 [XTR22501.1]
GT30
  ACQS5P_21590 [XTR22429.1]
GT35
  ACQS5P_19695 (GlgP) [XTR22062.1]
  ACQS5P_21470 (GlgP) (fragment) [XTR22406.1]
GT41
  ACQS5P_06720 [XTR23883.1]
GT83
  ACQS5P_18045 [XTR21749.1]
GT105
  ACQS5P_11430 [XTR20484.1]
  ACQS5P_10775 [XTR24658.1]
  ACQS5P_14655 [XTR21099.1]
GT119
  ACQS5P_13035 [XTR20786.1]
  ACQS5P_21975 [XTR22500.1]
GTnc
  ACQS5P_17045 [XTR21557.1]
PL1
  ACQS5P_18990 [XTR21926.1]
  ACQS5P_19500 [XTR22025.1]
  ACQS5P_19765 [XTR22076.1]
  ACQS5P_09700 [XTR24447.1]
  ACQS5P_21815 [XTR24814.1]
  ACQS5P_08395 [XTR24202.1]
  ACQS5P_17815 [XTR21706.1]
  ACQS5P_05985 [XTR23744.1]
  ACQS5P_08900 [XTR24301.1]
  ACQS5P_06910 [XTR23918.1]
  ACQS5P_09705 [XTR24448.1]
PL9
  ACQS5P_09595 [XTR24426.1]
PL10
  ACQS5P_09675 (PelA) [XTR24442.1]
  ACQS5P_10790 (PelA) [XTR24661.1]
PL11
  ACQS5P_15265 [XTR21212.1]
PL11+CBM35
  ACQS5P_16515 [XTR24794.1]
PL12
  ACQS5P_19585 [XTR22042.1]
PL22
  ACQS5P_09985 [XTR24503.1]
PL26
  ACQS5P_17195 [XTR24799.1]
PL38
  ACQS5P_04605 [XTR23479.1]
PL42
  ACQS5P_04635 [XTR23485.1]
  ACQS5P_15270 [XTR21213.1]
CE7
  ACQS5P_13275 [XTR20834.1]
CE8
  ACQS5P_09670 [XTR24441.1]
  ACQS5P_08390 [XTR24201.1]
  ACQS5P_10780 [XTR24659.1]
CE9
  ACQS5P_00435 (fragment) [XTR22676.1]
CE11
  ACQS5P_03480 (FabZ) [XTR23259.1]
CE12+CE8
  ACQS5P_07110 [XTR23953.1]
CE14
  ACQS5P_04160 [XTR23392.1]
CE19
  ACQS5P_19255 [XTR21978.1]
CE20
  ACQS5P_03225 [XTR23211.1]
  ACQS5P_08890 [XTR24299.1]
CBM4+GH148
  ACQS5P_11755 [XTR20548.1]
CBM6+CE3
  ACQS5P_08015 [XTR24128.1]
CBM9+GH123
  ACQS5P_02145 [XTR23000.1]
CBM48
  ACQS5P_20940 [XTR22303.1]
CBM48+GH13
  ACQS5P_20765 [XTR22270.1]
  ACQS5P_09930 [XTR24492.1]
CBM50
  ACQS5P_15800 [XTR21316.1]
  ACQS5P_15760 [XTR21308.1]
CBM50+CBM50
  ACQS5P_16415 [XTR21436.1]
CBM51
  ACQS5P_12835 [XTR20747.1]
  ACQS5P_03185 [XTR23203.1]
  ACQS5P_00965 [XTR22775.1]
CBM51+CBM51+CBM51
  ACQS5P_08605 [XTR24243.1]
CBM67+GH78
  ACQS5P_21695 [XTR22447.1]
  ACQS5P_14755 [XTR21116.1]
CBM85+GH10
  ACQS5P_01095 [XTR22798.1]
CBM108+CBM108+CBM108+GH144
  ACQS5P_18355 [XTR21807.1]